Organism: Rhizobium rosettiformans. Proteins placed by automatic annotation (unreviewed entries).

Sub-pathway: L-homocysteine from O-succinyl-L-homoserine
Step 1 of 1. Genes: metZ (HNR26_003927, A0A7W8HV25)
  O-succinyl-L-homoserine + hydrogen sulfide = L-homocysteine + succinate [RHEA:27826]

Sub-pathway: L-homoserine from L-aspartate
Step 1 of 3: aspartate kinase (EC 2.7.2.4). Genes: HNR26_001890 (A0A7W8HPV7)
  L-aspartate + ATP = 4-phospho-L-aspartate + ADP [RHEA:23776]
Step 2 of 3: aspartate-semialdehyde dehydrogenase (EC 1.2.1.11). Genes: asd (HNR26_001537, A0A7W8MCR9)
  L-aspartate 4-semialdehyde + phosphate + NADP(+) = 4-phospho-L-aspartate + NADPH + H(+) [RHEA:24284]

Sub-pathway: L-methionine from L-homocysteine (MetH route)
Step 1 of 1: methionine synthase (EC 2.1.1.13). Genes: HNR26_004104 (A0A7W8HVJ1)
  (6S)-5-methyl-5,6,7,8-tetrahydrofolate + L-homocysteine = (6S)-5,6,7,8-tetrahydrofolate + L-methionine [RHEA:11172]

Sub-pathway: O-acetyl-L-homoserine from L-homoserine
Step 1 of 1: homoserine O-acetyltransferase (EC 2.3.1.31). Genes: metAA (HNR26_001598, A0A7W8HQP7)
  L-homoserine + acetyl-CoA = O-acetyl-L-homoserine + CoA [RHEA:13701]

Not placed at a step:
Other members. Genes: HNR26_002558 (A0A7W8HQM6)

Pathway: L-methionine biosynthesis via de novo pathway (amino-acid biosynthesis) in Rhizobium rosettiformans.
